Nitrate reduction (assimilation) in Aspergillus carbonarius ITEM 5010

Class: Nitrogen metabolism. Proteins placed by automatic annotation (unreviewed entries).

Member: nitrite reductase [NAD(P)H] (EC 1.7.1.4); nitrite reductase (NADH) (EC 1.7.1.15). Genes: ASPCADRAFT_202649 (A0A1R3S240)
  NH4(+) + 3 NAD(+) + 2 H2O = nitrite + 3 NADH + 5 H(+) [RHEA:24628]
  NH4(+) + 3 NADP(+) + 2 H2O = nitrite + 3 NADPH + 5 H(+) [RHEA:24632]
